Organism: Vibrio scophthalmi. Proteins placed by automatic annotation (unreviewed entries).

Sub-pathway: glycolate from 2-phosphoglycolate
Step 1 of 1: phosphoglycolate phosphatase (EC 3.1.3.18). Genes: VSVS05_02544 (A0A1C7FCH4)
  2-phosphoglycolate + H2O = glycolate + phosphate [RHEA:14369]

Pathway: glycolate biosynthesis (organic acid metabolism) in Vibrio scophthalmi.
